EMBL GEMs Desulfurobacterium thermolithotrophum DSM 11699: Glycine and Serine Metabolism
Organism: Desulfurobacterium thermolithotrophum DSM 11699
4 reactions and 3 genes.
The model file names no subsystems; reactions are grouped by the subsystem or pathway that their identifiers have in BiGG, VMH, KEGG or MetaCyc, so a group may be only a fragment of its pathway.

- L-Serine + 5,6,7,8-Tetrahydrofolate ⇌ Glycine + H2O + 5,10-Methylenetetrahydrofolate in the cytosol. Glycine hydroxymethyltransferase, reversible (EC 2.1.2.1), encoded by WP_013638432.1.
- Acetyl-CoA + Glycine ⇌ L-2-Amino-3-oxobutanoate + CoA in the cytosol. Glycine C-acetyltransferase (EC 2.3.1.37), encoded by WP_013638127.1.
- 3-Phospho-D-glycerate + NAD+ → 3-Phosphohydroxypyruvate + H+ + NADH in the cytosol. Phosphoglycerate dehydrogenase (EC 1.1.1.95), encoded by WP_013637863.1.
- 3-Phosphohydroxypyruvate + L-Glutamate → 2-Oxoglutarate + O-Phospho-L-serine in the cytosol. Phosphoserine transaminase (EC 2.6.1.52), no gene assigned.